Arginine and proline metabolism - Aureibaculum algae
KEGG pathway fbe00330
Organism: Aureibaculum algae (Prokaryotes > Bacteria > Bacteroidota > Aureibaculum)
Genes are placed on KEGG's reference pathway by orthology. The organism may not use every step.
Class: Metabolism > Amino acid metabolism

Proline metabolism (module M00972, complete in this genome)
1) L-Ornithine <=> L-Glutamate 5-semialdehyde. L-Ornithine + 2-Oxoglutarate <=> L-Glutamate 5-semialdehyde + L-Glutamate (R00667, EC 2.6.1.13). Catalysed by ornithine--oxo-acid transaminase: rocD (FF125_13150).
2) L-Glutamate 5-semialdehyde <=> (S)-1-Pyrroline-5-carboxylate. L-Glutamate 5-semialdehyde <=> (S)-1-Pyrroline-5-carboxylate + H2O (R03314). Non-enzymatic.
3) (S)-1-Pyrroline-5-carboxylate <=> L-Proline. L-Proline + NAD+ <=> (S)-1-Pyrroline-5-carboxylate + NADH + H+ (R01248, EC 1.5.1.2). Catalysed by pyrroline-5-carboxylate reductase: FF125_09990, proC (FF125_17865). Alternatively: L-Proline + NADP+ <=> (S)-1-Pyrroline-5-carboxylate + NADPH + H+ (R01251, EC 1.5.1.2). Catalysed by pyrroline-5-carboxylate reductase: FF125_09990, proC.
4) L-Proline => (S)-1-Pyrroline-5-carboxylate. L-Proline + Quinone <=> (S)-1-Pyrroline-5-carboxylate + Hydroquinone (R01253, EC 1.5.5.2). Catalysed by proline dehydrogenase: FF125_08170.

Proline biosynthesis, glutamate => proline (module M00015, complete in this genome)
1) L-Glutamate => L-Glutamyl 5-phosphate. ATP + L-Glutamate <=> ADP + L-Glutamyl 5-phosphate (R00239, EC 2.7.2.11). Catalysed by glutamate 5-kinase: proB (FF125_09995), proB (FF125_17850).
2) L-Glutamyl 5-phosphate => L-Glutamate 5-semialdehyde. L-Glutamate 5-semialdehyde + Orthophosphate + NADP+ <=> L-Glutamyl 5-phosphate + NADPH + H+ (R03313, EC 1.2.1.41). Catalysed by glutamate-5-semialdehyde dehydrogenase: FF125_10000, FF125_17855.
3) L-Glutamate 5-semialdehyde <=> (S)-1-Pyrroline-5-carboxylate. L-Glutamate 5-semialdehyde <=> (S)-1-Pyrroline-5-carboxylate + H2O (R03314). Non-enzymatic.
4) (S)-1-Pyrroline-5-carboxylate <=> L-Proline. Reaction R01251 (FF125_09990, proC), as in step 3 of module M00972.

Polyamine biosynthesis, arginine => agmatine => putrescine => spermidine (module M00133, partly present)
1) L-Arginine => Agmatine. L-Arginine <=> Agmatine + CO2 (R00566, EC 4.1.1.19). Catalysed by arginine decarboxylase: FF125_13805.
2) Agmatine => Putrescine. Reaction R01157. No gene is listed for this step.
3) New starting compound: S-Adenosyl-L-methionine => S-Adenosylmethioninamine. Reaction R00178. No gene is listed for this step.
4) S-Adenosylmethioninamine + Putrescine => Spermidine. S-Adenosylmethioninamine + Putrescine <=> 5'-Methylthioadenosine + Spermidine (R01920, EC 2.5.1.16). Catalysed by spermidine synthase: FF125_00910.

Further reactions
  N4-Acetylaminobutanal => 4-Acetamidobutanoate. N4-Acetylaminobutanal + NAD+ + H2O <=> 4-Acetamidobutanoate + NADH + H+ (R05050, EC 1.2.1.3). Catalysed by aldehyde dehydrogenase (NAD+): FF125_13620.
  L-Glutamate 5-semialdehyde => L-Glutamate. L-Glutamate 5-semialdehyde + NADP+ + H2O <=> L-Glutamate + NADPH + H+ (R13148, EC 1.2.1.88). Catalysed by 1-pyrroline-5-carboxylate dehydrogenase: pruA (FF125_18035).
  4-Guanidinobutanamide => 4-Guanidinobutanoate. 4-Guanidinobutanamide + H2O <=> 4-Guanidinobutanoate + Ammonia (R03180, EC 3.5.1.4). Catalysed by amidase: FF125_16000.
  4-Aminobutyraldehyde => 4-Aminobutanoate. 4-Aminobutyraldehyde + NADP+ + H2O <=> 4-Aminobutanoate + NADPH + H+ (R01986, EC 1.2.1.3). Catalysed by aldehyde dehydrogenase (NAD+): FF125_13620.
  4-Aminobutyraldehyde => 4-Aminobutanoate. 4-Aminobutyraldehyde + NAD+ + H2O <=> 4-Aminobutanoate + NADH + H+ (R02549, EC 1.2.1.3). Catalysed by aldehyde dehydrogenase (NAD+): FF125_13620.
  Putrescine => N-Acetylputrescine. Acetyl-CoA + Putrescine <=> CoA + N-Acetylputrescine (R01154, EC 2.3.1.57). Catalysed by diamine N-acetyltransferase: FF125_07235.
  N1-(3-Aminopropyl)agmatine => Urea + Spermidine. N1-(3-Aminopropyl)agmatine + H2O <=> Spermidine + Urea (R10347, EC 3.5.3.24). Catalysed by N1-aminopropylagmatine ureohydrolase: speB (FF125_13800).
  Creatinine <=> Creatine. Creatinine + H2O <=> Creatine (R01884, EC 3.5.2.10). Catalysed by creatinine amidohydrolase: FF125_03570, FF125_04155.
  L-Glutamate 5-semialdehyde => L-Glutamate. L-Glutamate 5-semialdehyde + NAD+ + H2O <=> L-Glutamate + NADH + H+ (R00245, EC 1.2.1.88). Catalysed by 1-pyrroline-5-carboxylate dehydrogenase: pruA.
  (S)-1-Pyrroline-5-carboxylate => L-Glutamate. (S)-1-Pyrroline-5-carboxylate + NAD+ + 2 H2O <=> L-Glutamate + NADH + H+ (R00707, EC 1.2.1.88). Catalysed by 1-pyrroline-5-carboxylate dehydrogenase: pruA.
  L-1-Pyrroline-3-hydroxy-5-carboxylate => Hydroxyproline. Hydroxyproline + NAD+ <=> L-1-Pyrroline-3-hydroxy-5-carboxylate + NADH + H+ (R03291, EC 1.5.1.2). Catalysed by pyrroline-5-carboxylate reductase: FF125_09990, proC.
  L-1-Pyrroline-3-hydroxy-5-carboxylate => Hydroxyproline. Hydroxyproline + NADP+ <=> L-1-Pyrroline-3-hydroxy-5-carboxylate + NADPH + H+ (R03293, EC 1.5.1.2). Catalysed by pyrroline-5-carboxylate reductase: FF125_09990, proC.
  L-4-Hydroxyglutamate semialdehyde => L-erythro-4-Hydroxyglutamate. L-erythro-4-Hydroxyglutamate + NADH + H+ <=> L-4-Hydroxyglutamate semialdehyde + NAD+ + H2O (R05051, EC 1.2.1.88). Catalysed by 1-pyrroline-5-carboxylate dehydrogenase: pruA.
  L-erythro-4-Hydroxyglutamate => (4R)-4-Hydroxy-2-oxoglutarate. L-erythro-4-Hydroxyglutamate + 2-Oxoglutarate <=> (4R)-4-Hydroxy-2-oxoglutarate + L-Glutamate (R05052, EC 2.6.1.1). Catalysed by aspartate aminotransferase: FF125_06335, FF125_18075.
  L-1-Pyrroline-3-hydroxy-5-carboxylate => L-erythro-4-Hydroxyglutamate. L-1-Pyrroline-3-hydroxy-5-carboxylate + NAD+ + 2 H2O <=> L-erythro-4-Hydroxyglutamate + NADH + H+ (R04444, EC 1.2.1.88). Catalysed by 1-pyrroline-5-carboxylate dehydrogenase: pruA.
  L-1-Pyrroline-3-hydroxy-5-carboxylate => L-erythro-4-Hydroxyglutamate. L-1-Pyrroline-3-hydroxy-5-carboxylate + NADP+ + 2 H2O <=> L-erythro-4-Hydroxyglutamate + NADPH + H+ (R04445, EC 1.2.1.88). Catalysed by 1-pyrroline-5-carboxylate dehydrogenase: pruA.

Modules complete in this genome
  GABA biosynthesis, eukaryotes, putrescine => GABA (M00135)
  Proline biosynthesis, glutamate => proline (M00015)
  Proline degradation, proline => glutamate (M00970)
  Proline metabolism (M00972)
